Organism: Thermaerobacter subterraneus DSM 13965. Proteins placed by automatic annotation (unreviewed entries).

Member: fructose-bisphosphatase (EC 3.1.3.11); fructose-bisphosphate aldolase (EC 4.1.2.13). Genes: fbp (ThesuDRAFT_01642, K6QFP9)
  beta-D-fructose 1,6-bisphosphate + H2O = beta-D-fructose 6-phosphate + phosphate [RHEA:11064]
  beta-D-fructose 1,6-bisphosphate = D-glyceraldehyde 3-phosphate + dihydroxyacetone phosphate [RHEA:14729]
Member: triose-phosphate isomerase (EC 5.3.1.1). Genes: tpiA (ThesuDRAFT_00614, K6QDT9)
  D-glyceraldehyde 3-phosphate = dihydroxyacetone phosphate [RHEA:18585]
Member: phosphoenolpyruvate carboxykinase (ATP) (EC 4.1.1.49). Genes: pckA (ThesuDRAFT_00991, K6Q226)
  oxaloacetate + ATP = phosphoenolpyruvate + ADP + CO2 [RHEA:18617]

Pathway: gluconeogenesis (carbohydrate biosynthesis) in Thermaerobacter subterraneus DSM 13965.
